Nucleotide Salvage Pathway in Microlunatus soli DSM 21800
Subsystem of EMBL GEMs Microlunatus soli DSM 21800, a genome-scale metabolic model of Microlunatus soli DSM 21800. It holds 91 reactions and 72 genes.
The model file names no subsystems; reactions are grouped by the subsystem or pathway that their identifiers have in BiGG, VMH, KEGG or MetaCyc, so a group may be only a fragment of its pathway.

reaction | equation | compartment | EC | gene rule | PMID
Adenosine deaminase | Adenosine + H+ + H2O → Inosine + Ammonium | cytosol | 3.5.4.4 | WP_091524825.1 or WP_091524946.1 or WP_091527105.1 | -
Inosine hydrolase | H2O + Inosine → Hypoxanthine + D-Ribose | cytosol | 3.2.2.8 | WP_091519800.1 or WP_091525610.1 or WP_091527323.1 or WP_091530662.1 | -
Hypoxanthine dehydrogenase | H2O + Hypoxanthine + NAD+ → H+ + NADH + Xanthine | cytosol | 1.17.1.4 | WP_091527109.1 and WP_091527110.1 | -
Purine-nucleoside phosphorylase (Xanthosine) | Phosphate + Xanthosine ⇌ Alpha-D-Ribose 1-phosphate + Xanthine | cytosol | 2.4.2.1 | WP_091527134.1 | -
Purine-nucleoside phosphorylase (Adenosine) | Adenosine + Phosphate ⇌ Adenine + Alpha-D-Ribose 1-phosphate | cytosol | 2.4.2.1 | WP_091527134.1 | -
Adenine deaminase | Adenine + H+ + H2O → Hypoxanthine + Ammonium | cytosol | 3.5.4.2 | WP_091531828.1 | -
Hypoxanthine phosphoribosyltransferase (Hypoxanthine) | Hypoxanthine + 5-Phospho-alpha-D-ribose 1-diphosphate → IMP + Diphosphate | cytosol | 2.4.2.8 | WP_091532230.1 | -
Purine-nucleoside phosphorylase (Inosine) | Inosine + Phosphate ⇌ Hypoxanthine + Alpha-D-Ribose 1-phosphate | cytosol | 2.4.2.15 | WP_091527134.1 | -
Purine-nucleoside phosphorylase (Deoxyinosine) | Deoxyinosine + Phosphate ⇌ 2-Deoxy-D-ribose 1-phosphate + Hypoxanthine | cytosol | 2.4.2.4 | WP_091527134.1 | -
Purine-nucleoside phosphorylase (Deoxyadenosine) | Deoxyadenosine + Phosphate ⇌ 2-Deoxy-D-ribose 1-phosphate + Adenine | cytosol | 2.4.2.1 | WP_091527134.1 | -
Purine-nucleoside phosphorylase (Deoxyguanosine) | Deoxyguanosine + Phosphate ⇌ 2-Deoxy-D-ribose 1-phosphate + Guanine | cytosol | 2.4.2.4 | WP_091527134.1 | -
Thymidine phosphorylase | Phosphate + Thymidine ⇌ 2-Deoxy-D-ribose 1-phosphate + Thymine | cytosol | 2.4.2.4 | WP_091528944.1 | -
Guanine deaminase | Guanine + H+ + H2O → Ammonium + Xanthine | cytosol | 3.5.4.3 | WP_091517963.1 or WP_091527108.1 | -
Xanthine dehydrogenase | H2O + NAD+ + Xanthine → H+ + NADH + Urate | cytosol | 1.17.1.4 | WP_091527109.1 and WP_091527110.1 | -
Guanine phosphoribosyltransferase | Guanine + 5-Phospho-alpha-D-ribose 1-diphosphate → GMP + Diphosphate | cytosol | 2.4.2.8 | WP_091530905.1 or WP_091532230.1 | -
Guanylate kinase (GMP:ATP) | ATP + GMP ⇌ ADP + GDP | cytosol | 2.7.4.8 | WP_091531027.1 | -
Purine-nucleoside phosphorylase (Guanosine) | Guanosine + Phosphate ⇌ Guanine + Alpha-D-Ribose 1-phosphate | cytosol | 2.4.2.15 | WP_091527134.1 | -
Adenine phosphoribosyltransferase | Adenine + 5-Phospho-alpha-D-ribose 1-diphosphate → AMP + Diphosphate | cytosol | 2.4.2.8 | WP_091530905.1 | -
Adenylate kinase | AMP + ATP ⇌ 2 ADP | cytosol | 2.7.4.3 | WP_091526959.1 | -
Adentylate kinase (GTP) | AMP + GTP ⇌ ADP + GDP | cytosol | 2.7.4.4 | WP_091526959.1 | -
Adenylate cyclase | ATP → CAMP + Diphosphate | cytosol | 4.6.1.1 | WP_091523166.1 or WP_091531232.1 | -
3',5'-cyclic-nucleotide phosphodiesterase | CAMP + H2O → AMP + H+ | cytosol | 3.1.4.53 | - | -
Adenosine kinase | Adenosine + ATP → ADP + AMP + H+ | cytosol | 2.7.1.74 | WP_091525869.1 or WP_091526959.1 | -
Ap4A synthetase | 2 ATP + H+ → P1,P4-Bis(5'-adenosyl) tetraphosphate + Diphosphate | cytosol | 2.7.7 | WP_091527522.1 | -
Ap4A hydrolase | P1,P4-Bis(5'-adenosyl) tetraphosphate + H2O → 2 ADP + 2 H+ | cytosol | 3.6.1.41 | WP_091528875.1 | -
ATP amine hydrolysis (spontaneous) | ATP + H+ + H2O → ITP + Ammonium | cytosol | 3.5.4.18 | none (spontaneous) | -
Adentylate kinase (ITP) | AMP + ITP ⇌ ADP + IDP | cytosol | - | WP_091526959.1 | -
Nucleoside-triphosphatase (ITP) | H2O + ITP → H+ + IDP + Phosphate | cytosol | 3.6.1.5 | WP_091531550.1 | -
Nucleoside triphosphate pyrophosphorylase (itp) | H2O + ITP → H+ + IMP + Diphosphate | cytosol | 3.6.1.8 | WP_091527319.1 or WP_091532076.1 | -
Cytosine deaminase | Cytosine + H+ + H2O → Ammonium + Uracil | cytosol | 3.5.4.1 | WP_091522289.1 or WP_091525128.1 or WP_091532282.1 | -
Pyrimidine oxygenase | H+ + NADH + O2 + Uracil → NAD+ + Ureidoacrylate peracid | cytosol | - | WP_091520567.1 and WP_091528932.1 | -
Peroxyureidoacrylate hydrolase | H2O + Ureidoacrylate peracid → Carbamate + H+ + Peroxyaminoacrylate | cytosol | 3.5.1.110 | WP_091527577.1 | -
Carbamate deaminase | Carbamate + 2 H+ → CO2 + Ammonium | cytosol | 4.2.1.104 | none (spontaneous) | -
Peroxyaminoacrylate reductase | NADH + Peroxyaminoacrylate → 3-Aminoacrylate + H2O + NAD+ | cytosol | - | - | -
3-aminoacrylate hydrolase | 3-Aminoacrylate + H+ + H2O → Malonate semialdehyde + Ammonium | cytosol | 3.5.1.- | WP_091527033.1 or WP_091533385.1 | -
Uracil phosphoribosyltransferase | 5-Phospho-alpha-D-ribose 1-diphosphate + Uracil → Diphosphate + UMP | cytosol | 2.4.2.9 | WP_091524625.1 or WP_091527498.1 | -
5'-nucleotidase (UMP) | H2O + UMP → Phosphate + Uridine | cytosol | 3.1.3.5 | WP_091521734.1 or WP_091533156.1 | -
Uridine kinase  ATPUridine | ATP + Uridine → ADP + H+ + UMP | cytosol | 2.7.1.48 | WP_091532241.1 | -
UMP kinase | ATP + UMP ⇌ ADP + UDP | cytosol | 2.7.4.4 | WP_091519844.1 or WP_091526312.1 or WP_091530298.1 | -
Uridine kinase (GTP:Uridine) | GTP + Uridine → GDP + H+ + UMP | cytosol | 2.7.1.48 | WP_091532241.1 | -
Cytidine deaminase | Cytidine + H+ + H2O → Ammonium + Uridine | cytosol | 3.5.4.5 | WP_091527103.1 | -
ATP:cytidine 5'-phosphotransferase | ATP + Cytidine → ADP + CMP + H+ | cytosol | 2.7.1.48 | WP_091532241.1 | -
Cytidine kinase (GTP) | Cytidine + GTP → CMP + GDP + H+ | cytosol | 2.7.1.48 | WP_091532241.1 | -
Cytidylate kinase (CMP) | ATP + CMP ⇌ ADP + CDP | cytosol | 2.7.4.25 | WP_091526312.1 or WP_091530298.1 | -
Nucleoside-diphosphate kinase (ATP:CDP) | ATP + CDP ⇌ ADP + CTP | cytosol | 2.7.4.6 | WP_091527564.1 | -
Nucleoside-triphosphatase (CTP) | CTP + H2O → CDP + H+ + Phosphate | cytosol | 3.6.1.5 | WP_091531550.1 | -
Ribonucleoside-diphosphate reductase (CDP) | CDP + Reduced thioredoxin → DCDP + H2O + Oxidized thioredoxin | cytosol | 1.17.4.1 | WP_091523594.1 or WP_091529337.1 or WP_091530816.1 or (WP_091521550.1 and WP_091521554.1) | -
Cytidylate kinase (dCMP) | ATP + DCMP ⇌ ADP + DCDP | cytosol | 2.7.4.25 | WP_091526312.1 or WP_091530298.1 | -
Nucleoside-diphosphate kinase (ATP:dCDP) | ATP + DCDP ⇌ ADP + DCTP | cytosol | 2.7.4.6 | WP_091527564.1 | -
DCTP deaminase | DCTP + H+ + H2O → DUTP + Ammonium | cytosol | 3.5.4.13 | WP_091526343.1 | -
DUTP diphosphatase | DUTP + H2O → DUMP + H+ + Diphosphate | cytosol | 3.6.1.23 | WP_091517951.1 or WP_091522011.1 | -
5'-nucleotidase (dUMP) | DUMP + H2O → Deoxyuridine + Phosphate | cytosol | 3.1.3.89 | WP_091521734.1 or WP_091533156.1 | -
Deoxyuridine kinase (ATP:Deoxyuridine) | ATP + Deoxyuridine → ADP + DUMP + H+ | cytosol | 2.7.1.21 | WP_091518080.1 | -
Thymidylate synthase | DUMP + 5,10-Methylenetetrahydrofolate → 7,8-Dihydrofolate + DTMP | cytosol | 2.1.1.45 | WP_091527320.1 or WP_091529058.1 | -
DTMP kinase | ATP + DTMP ⇌ ADP + DTDP | cytosol | 2.7.4.9 | WP_091524184.1 | -
Nucleoside-diphosphate kinase (ATP:dTDP) | ATP + DTDP ⇌ ADP + DTTP | cytosol | 2.7.4.6 | WP_091527564.1 | -
Nucleoside triphosphate pyrophosphorylase (dttp) | DTTP + H2O → DTMP + H+ + Diphosphate | cytosol | 3.6.1.19 | WP_091522011.1 or WP_091532076.1 | -
5'-nucleotidase (dTMP) | DTMP + H2O → Phosphate + Thymidine | cytosol | 3.1.3.89 | WP_091521734.1 or WP_091533156.1 | -
Thymidine kinase (ATP:thymidine) | ATP + Thymidine → ADP + DTMP + H+ | cytosol | 2.7.1.21 | WP_091518080.1 | -
Uridylate kinase (dUMP) | ATP + DUMP ⇌ ADP + DUDP | cytosol | 2.7.4.9 | WP_091524184.1 or WP_091526312.1 or WP_091530298.1 | -
Nucleoside-diphosphate kinase (ATP:dUDP) | ATP + DUDP ⇌ ADP + DUTP | cytosol | 2.7.4.6 | WP_091527564.1 | -
Nucleoside triphosphate pyrophosphorylase (dctp) | DCTP + H2O → DCMP + H+ + Diphosphate | cytosol | 3.6.1.65 | WP_091522011.1 or WP_091524782.1 or WP_091526279.1 or WP_091529778.1 or WP_091532076.1 | -
Nucleoside triphosphate pyrophosphorylase (ctp) | CTP + H2O → CMP + H+ + Diphosphate | cytosol | 3.6.1.8 | WP_091524782.1 or WP_091526279.1 or WP_091529778.1 or WP_091532076.1 | -
Deoxyadenosine deaminase | Deoxyadenosine + H+ + H2O → Deoxyinosine + Ammonium | cytosol | 3.5.4.4 | WP_091524825.1 or WP_091524946.1 | -
Diguanylate cyclase | 2 GTP → 2 Diphosphate + Cyclic diguanosine monophosphate | cytosol | - | WP_091518844.1 or WP_091519811.1 or WP_091525566.1 or WP_091525744.1 or WP_091532183.1 or WP_091532520.1 | -
GTP diphosphohydrolase | GTP + 2 H2O → GMP + 2 H+ + 2 Phosphate | cytosol | 3.6.1.5 | WP_091533393.1 | -
GTP amine hydrolysis (spontaneous) | GTP + H+ + H2O → Ammonium + XTP | cytosol | - | none (spontaneous) | -
Nucleoside triphosphate pyrophosphorylase (xtp) | H2O + XTP → H+ + Diphosphate + Xanthosine 5'-phosphate | cytosol | 3.6.1.66 | WP_091527319.1 | -
Guanylate cyclase | GTP → 3',5'-Cyclic GMP + Diphosphate | cytosol | 4.6.1.2 | WP_091523166.1 or WP_091531232.1 | -
3',5'-cyclic-nucleotide phosphodiesterase | 3',5'-Cyclic GMP + H2O → GMP + H+ | cytosol | 3.1.4.35 | - | -
Linear diguanylate phosphodiesterase | H2O + 5-Phosphoguanylyl(3->5)guanosine → 2 GMP + H+ | cytosol | - | - | -
Nucleoside-diphosphate kinase (ATP:GDP) | ATP + GDP ⇌ ADP + GTP | cytosol | 2.7.4.6 | WP_091527564.1 | -
Nucleoside-diphosphate kinase (ATP:UDP) | ATP + UDP ⇌ ADP + UTP | cytosol | 2.7.4.6 | WP_091527564.1 | -
Nucleoside triphosphate pyrophosphorylase (utp) | H2O + UTP → H+ + Diphosphate + UMP | cytosol | 3.6.1.8 | WP_091532076.1 | -
Ribonucleoside-triphosphate reductase (UTP) (flavodoxin) | UTP + Flavodoxin (reduced) - obsolete → DUTP + H2O + Flavodoxin (oxidized) - obsolete | cytosol | - | - | -
Nicotinate-nucleotide adenylyltransferase | ATP + H+ + Nicotinate D-ribonucleotide ⇌ Deamino-NAD+ + Diphosphate | cytosol | 2.7.7.18 | WP_091532973.1 | -
Nucleoside-triphosphatase (GTP) | GTP + H2O → GDP + H+ + Phosphate | cytosol | 3.6.5.6 | WP_091531550.1 | -
Nucleoside triphosphate pyrophosphorylase (gtp) | GTP + H2O → GMP + H+ + Diphosphate | cytosol | 3.6.1.8 | WP_091524827.1 or WP_091530308.1 or WP_091532076.1 | -
Nucleoside triphosphate pyrophosphorylase (atp) | ATP + H2O → AMP + H+ + Diphosphate | cytosol | 3.6.1.8 | WP_091532076.1 | -
Nucleoside triphosphate tripolyhydrolase | GTP + H2O → Guanosine + Inorganic triphosphate | cytosol | - | WP_091532712.1 | -
Ribonucleoside-diphosphate reductase (ADP) | ADP + Reduced thioredoxin → DADP + H2O + Oxidized thioredoxin | cytosol | 1.17.4.1 | WP_091523594.1 or WP_091529337.1 or WP_091530816.1 or (WP_091521550.1 and WP_091521554.1) | -
Deoxyadenylate kinase | ATP + DAMP ⇌ ADP + DADP | cytosol | 2.7.4.3 | WP_091525771.1 or WP_091526959.1 | -
Nucleoside-diphosphate kinase (ATP:dADP) | ATP + DADP ⇌ ADP + DATP | cytosol | 2.7.4.6 | WP_091527564.1 | -
Nucleoside triphosphate pyrophosphorylase (datp) | DATP + H2O → DAMP + H+ + Diphosphate | cytosol | 3.6.1.19 | WP_091532076.1 | -
Ribonucleoside-diphosphate reductase (GDP) | GDP + Reduced thioredoxin → DGDP + H2O + Oxidized thioredoxin | cytosol | 1.17.4.1 | WP_091523594.1 or WP_091529337.1 or WP_091530816.1 or (WP_091521550.1 and WP_091521554.1) | -
Deoxyguanylate kinase (dGMP:ATP) | ATP + DGMP ⇌ ADP + DGDP | cytosol | 2.7.4.8 | WP_091531027.1 | -
Nucleoside-diphosphate kinase (ATP:dGDP) | ATP + DGDP ⇌ ADP + DGTP | cytosol | 2.7.4.6 | WP_091527564.1 | -
Nucleoside triphosphate pyrophosphorylase (dgtp) | DGTP + H2O → DGMP + H+ + Diphosphate | cytosol | 3.6.1.19 | WP_091524827.1 or WP_091530308.1 or WP_091532076.1 | -
Nucleoside triphosphate tripolyhydrolase | DGTP + H2O → Deoxyguanosine + Inorganic triphosphate | cytosol | 3.1.5.1 | WP_091532712.1 or WP_091533041.1 | -
Ribonucleoside-diphosphate reductase (UDP) | Reduced thioredoxin + UDP → DUDP + H2O + Oxidized thioredoxin | cytosol | 1.17.4.1 | WP_091523594.1 or WP_091529337.1 or WP_091530816.1 or (WP_091521550.1 and WP_091521554.1) | -
Xanthosine hydrolase | H2O + Xanthosine → D-Ribose + Xanthine | cytosol | 3.2.2.1 | WP_091519800.1 or WP_091527323.1 or WP_091530662.1 | -

Genes: WP_091527033.1, WP_091533385.1, WP_091524825.1, WP_091524946.1, WP_091527105.1, WP_091531828.1, WP_091526959.1, WP_091523166.1, WP_091531232.1, WP_091525869.1, WP_091530905.1, WP_091528875.1, WP_091527522.1, WP_091522289.1, WP_091525128.1, WP_091532282.1, WP_091527103.1, WP_091532241.1, WP_091526312.1, WP_091530298.1, WP_091525771.1, WP_091526343.1, WP_091531027.1, WP_091518844.1, WP_091519811.1, WP_091525566.1, WP_091525744.1, WP_091532183.1, WP_091532520.1, WP_091524184.1, WP_091518080.1, WP_091517951.1, WP_091522011.1, WP_091533393.1, WP_091517963.1, WP_091527108.1, WP_091532230.1, WP_091527109.1, WP_091527110.1, WP_091519800.1, WP_091525610.1, WP_091527323.1, WP_091530662.1, WP_091527564.1, WP_091532973.1, WP_091521734.1, WP_091533156.1, WP_091531550.1, WP_091524827.1, WP_091530308.1, WP_091532076.1, WP_091527319.1, WP_091524782.1, WP_091526279.1, WP_091529778.1, WP_091532712.1, WP_091533041.1, WP_091527134.1, WP_091520567.1, WP_091528932.1, WP_091523594.1, WP_091529337.1, WP_091530816.1, WP_091521550.1, WP_091521554.1, WP_091528944.1, WP_091527320.1, WP_091529058.1, WP_091519844.1, WP_091524625.1, WP_091527498.1, WP_091527577.1